L-tyrosine biosynthesis in Desulforhopalus singaporensis

Class: Amino-acid biosynthesis. Proteins placed by automatic annotation (unreviewed entries).

Sub-pathway: (4-hydroxyphenyl)pyruvate from prephenate (NAD(+) route)
Step 1 of 1: prephenate dehydrogenase (EC 1.3.1.12). Genes: SAMN05660330_01971 (A0A1H0QHM5)
  prephenate + NAD(+) = 3-(4-hydroxyphenyl)pyruvate + CO2 + NADH [RHEA:13869]
